Organism: Marvinbryantia formatexigens DSM 14469. Proteins placed by automatic annotation (unreviewed entries).

Sub-pathway: FMN from riboflavin (ATP route)
Step 1 of 1: riboflavin kinase (EC 2.7.1.26); FAD synthase (EC 2.7.7.2). Genes: ribF (BRYFOR_09847, C6LME7)
  riboflavin + ATP = FMN + ADP + H(+) [RHEA:14357]
  FMN + ATP + H(+) = FAD + diphosphate [RHEA:17237]

Pathway: FMN biosynthesis (cofactor biosynthesis) in Marvinbryantia formatexigens DSM 14469.
